EMBL GEMs Gordonia neofelifaecis NRRL B 59395: Exchange and demand reactions
Organism: Gordonia neofelifaecis NRRL B 59395
119 reactions.

Boundary reactions, extracellular space, both ways: D-Glucose; H2O; H+; 2-Phosphoglycolate; L-Leucine; Chloride; L-alanine-D-glutamate-meso-2,6-diaminoheptanedioate-D-alanine; 4-Aminobutanoate; Acetaldehyde; Choline; Phosphate; Acetyl-cystine-bimane; Ammonium; D-Alanine; L-Glutamine; L-Threonine; L-Arginine; Allantoin; Cys-Gly; Maltose; N-Acetyl-D-glucosamine(anhydrous)N-Acetylmuramic acid; Fe3+; L-Lysine; Arsenite; Arsenate; Potassium; L-Proline; Beta-Alanine; Cellobiose; Methanol; Alpha Methyl D glucoside; Beta Methylglucoside; Bimane; R R 2 3 Butanediol; Butanesulfonate; Butyrate (n-C4:0); Benzoate; Calcium; Cellulose (n=6 repeating units); Choline sulfate; Citrate; Magnesium; Mn2+; Co2+; Zinc; Succinate; CO2; Cu2+; Cu+; O2; L-Glutamate; Diacetyl; Deoxyadenosine; Decanoate (n-C10:0); D-Galacturonate; Hexadecenoate (n-C16:1); Octadecanoate (n-C18:0); Octadecenoate (n-C18:1); Tetradecanoate (n-C14:0); Ethanolamine; Ethanesulfonate; Fe2+; Enterochelin; Folate; D-Fructose; D-Galactose; Reduced glutathione; D-Glucuronate; Beta-1,3/1,4-glucan (Barley, n=6, Glc beta1->3,4 Glc); Beta-1,3/1,4-glucan (Barley, n=4, Glc beta1->3,4 Glc); Glycine betaine; Guanine; Hydrogen sulfide; 3-hydroxycinnamic acid; Protoheme; Hexanesulfonate; L-Histidine; 4-Hydroxyphenylacetate; 3-(3-hydroxy-phenyl)propionate; Hypoxanthine; Taurine; L-Isoleucine; Myo-Inositol; Isethionate; Lactose; Laminaribiose; Maltoheptaose; D-Mannose 1-phosphate; Nitrite; Nitrate; Nitric oxide; Undecaprenyl diphosphate galactose-rhamnose-mannose-abequose-acetyl; Octanoate (n-C8:0); Phthiocerol dimycocerosate A (Mtb); (R)-Pantothenate; Putrescine; Sulfate; Urate; L-Valine; Spermidine; Urea; D-Ribose; Salmochelin-S4-Fe-III; Salmochelin-S4; Shikimate; Sulfur; Sulfoacetate; D-tartrate; Thymidine; Trehalose; Thiosulfate; Tetradecenoate (n-C14:1); Uracil; Xanthosine; Xylotriose; D-Xylose; Xylobiose.

Boundary reactions, cytosol, leaves the system: 4-Hydroxy-benzyl alcohol; Siroheme.